# Integrated stress response (ISR) signaling pathway - Citrobacter enshiensis
KEGG pathway cens04156
Organism: Citrobacter enshiensis (Prokaryotes > Bacteria > Enterobacteria > Citrobacter)
The steps and any description are KEGG's general ones. This genome's genes are matched to them by orthology.
Class: Cellular Processes > Cell growth and death

Genes
- htpG (P2W74_17075): molecular chaperone HtpG [K04079]
- P2W74_02535: tRNA-Met [K14230]
- P2W74_03195: tRNA-Ile [K14230]
- P2W74_04445: tRNA-Met [K14230]
- P2W74_04450: tRNA-Met [K14230]
- P2W74_04455: tRNA-Met [K14230]
- P2W74_16190: tRNA-Met [K14230]
- P2W74_16210: tRNA-Met [K14230]
- dnaK (P2W74_19430): molecular chaperone DnaK [K04043]
- P2W74_10525: gamma-glutamylcyclotransferase [K07232; EC 4.3.2.7]
